MapMan bin: Cell cycle organisation > organelle division > plastid division > FtsZ ring placement > assembly factor (MinD)
Species: Physcomitrium patens
Database: MapMan bin assignment (PLAZA 5.0)
Identifier: 13.6.1.2.1
Parent bin: Cell cycle organisation > organelle division > plastid division > FtsZ ring placement

Genes assigned to this bin (2):
- LOC112279120 (septum site-determining protein minD homolog, chloroplastic)
- LOC112290905 (septum site-determining protein minD homolog, chloroplastic)
